A KEGG organism pathway
Organism: Symmachiella dynata (Prokaryotes > Bacteria > Planctomycetota > Symmachiella)
Genes are placed on KEGG's reference pathway by orthology. The organism may not use every step.

[Reaction sequence 1]
(1) Phosphatidylethanolamine => Phosphatidyl-N-methylethanolamine. S-Adenosyl-L-methionine + Phosphatidylethanolamine <=> S-Adenosyl-L-homocysteine + Phosphatidyl-N-methylethanolamine (R02056, EC 2.1.1.17). Catalysed by phosphatidylethanolamine/phosphatidyl-N-methylethanolamine N-methyltransferase: Mal52_48870, speE_2 (Mal52_52520).
(2) Phosphatidyl-N-methylethanolamine => Phosphatidyl-N-dimethylethanolamine. S-Adenosyl-L-methionine + Phosphatidyl-N-methylethanolamine <=> S-Adenosyl-L-homocysteine + Phosphatidyl-N-dimethylethanolamine (R03424, EC 2.1.1.71). Catalysed by phosphatidylethanolamine/phosphatidyl-N-methylethanolamine N-methyltransferase: Mal52_48870, speE_2.
(3) Phosphatidyl-N-dimethylethanolamine => Phosphatidylcholine. S-Adenosyl-L-methionine + Phosphatidyl-N-dimethylethanolamine <=> S-Adenosyl-L-homocysteine + Phosphatidylcholine (R01320, EC 2.1.1.71). Catalysed by phosphatidylethanolamine/phosphatidyl-N-methylethanolamine N-methyltransferase: Mal52_48870, speE_2.

[Further reactions]
Phosphatidate => CDP-diacylglycerol. CTP + Phosphatidate <=> Diphosphate + CDP-diacylglycerol (R01799, EC 2.7.7.41). Catalysed by phosphatidate cytidylyltransferase: cdsA_1 (Mal52_21240), cdsA_2 (Mal52_35720).
1,2-Diacyl-sn-glycerol => Phosphatidate. ATP + 1,2-Diacyl-sn-glycerol <=> ADP + Phosphatidate (R02240, EC 2.7.1.107). Catalysed by diacylglycerol kinase (ATP): dagK_2 (Mal52_46770).
Diacylglycerylhomoserine => Diacylglyceryl-N,N,N-trimethylhomoserine. Diacylglycerylhomoserine + 3 S-Adenosyl-L-methionine <=> Diacylglyceryl-N,N,N-trimethylhomoserine + 3 S-Adenosyl-L-homocysteine (R09073). Catalysed by S-adenosylmethionine-diacylgycerolhomoserine-N-methlytransferase: ubiE_5 (Mal52_61360).
sn-Glycero-3-phosphocholine => sn-Glycerol 3-phosphate + Choline. sn-Glycero-3-phosphocholine + H2O <=> Choline + sn-Glycerol 3-phosphate (R01030, EC 3.1.4.46). Catalysed by glycerophosphoryl diester phosphodiesterase: ugpQ_2 (Mal52_08280), glpQ1 (Mal52_18860), ugpQ_3 (Mal52_40780), ugpQ_4 (Mal52_51540).
sn-Glycerol 3-phosphate <=> Glycerone phosphate. sn-Glycerol 3-phosphate + NAD+ <=> Glycerone phosphate + NADH + H+ (R00842, EC 1.1.1.94). Catalysed by glycerol-3-phosphate dehydrogenase (NAD(P)+): gpsA (Mal52_26720).
1-Acyl-sn-glycerol 3-phosphate => Phosphatidate. Phosphatidate + CoA <=> 1-Acyl-sn-glycerol 3-phosphate + Acyl-CoA (R02241, EC 2.3.1.51). Catalysed by 1-acyl-sn-glycerol-3-phosphate acyltransferase: plsC_1 (Mal52_20630), plsC_2 (Mal52_43800).
sn-Glycerol 3-phosphate <=> Glycerone phosphate. sn-Glycerol 3-phosphate + NADP+ <=> Glycerone phosphate + NADPH + H+ (R00844, EC 1.1.1.94). Catalysed by glycerol-3-phosphate dehydrogenase (NAD(P)+): gpsA.
sn-Glycerol 3-phosphate <=> Glycerone phosphate. sn-Glycerol 3-phosphate + FAD <=> Glycerone phosphate + FADH2 (R00848, EC 1.1.5.3). Catalysed by glycerol-3-phosphate dehydrogenase: glpD (Mal52_18410).
sn-Glycerol 3-phosphate => 1-Acyl-sn-glycerol 3-phosphate. Acyl phosphate + sn-Glycerol 3-phosphate <=> 1-Acyl-sn-glycerol 3-phosphate + Orthophosphate (R12241, EC 2.3.1.275). Catalysed by acyl phosphate:glycerol-3-phosphate acyltransferase: plsY (Mal52_56830).
sn-Glycero-3-phosphoethanolamine => Ethanolamine + sn-Glycerol 3-phosphate. sn-Glycero-3-phosphoethanolamine + H2O <=> Ethanolamine + sn-Glycerol 3-phosphate (R01470, EC 3.1.4.46). Catalysed by glycerophosphoryl diester phosphodiesterase: ugpQ_2, glpQ1, ugpQ_3, ugpQ_4.
2-Acyl-sn-glycero-3-phosphoethanolamine => Phosphatidylethanolamine. Acyl-[acyl-carrier protein] + 2-Acyl-sn-glycero-3-phosphoethanolamine <=> Acyl-carrier protein + Phosphatidylethanolamine (R04864, EC 2.3.1.40). Catalysed by acyl-[acyl-carrier-protein]-phospholipid O-acyltransferase / long-chain-fatty-acid--[acyl-carrier-protein] ligase: aas (Mal52_28280).
CDP-diacylglycerol => Phosphatidylglycerophosphate. CDP-diacylglycerol + sn-Glycerol 3-phosphate <=> CMP + Phosphatidylglycerophosphate (R01801, EC 2.7.8.5). Catalysed by CDP-diacylglycerol---glycerol-3-phosphate 3-phosphatidyltransferase: pgsA (Mal52_24290).
Phosphatidylglycerophosphate => Phosphatidylglycerol. Phosphatidylglycerophosphate + H2O <=> Phosphatidylglycerol + Orthophosphate (R02029, EC 3.1.3.27). Catalysed by phosphatidylglycerophosphatase A: pgpA (Mal52_28990).
Phosphatidylglycerol => Cardiolipin. 2 Phosphatidylglycerol <=> Cardiolipin + Glycerol (R07390, EC 2.7.8.-). Catalysed by cardiolipin synthase A/B: clsA (Mal52_03310), cls (Mal52_12030), ywiE (Mal52_15060).

[Other genes on the map]
ytpA_1 (Mal52_14080): lysophospholipase [K01048; EC 3.1.1.5]

Name of this pathway: Glycerophospholipid metabolism - Symmachiella dynata
KEGG pathway sdyn00564
Class: Metabolism > Lipid metabolism

[Modules complete in this genome]
Phosphatidylcholine (PC) biosynthesis, PE => PC (M00091)
Phosphatidylethanolamine (PE) biosynthesis, PA => PS => PE (M00093)
